Organism: Arabidopsis thaliana
Source: MapMan bin assignment (MapMan store resource 532)

Genes assigned to this bin (2):
- STT3B (staurosporin and temperature sensitive 3-like b)
- STT3A (staurosporin and temperature sensitive 3-like A)

MapMan bin: Protein modification > glycosylation > N-linked glycosylation > oligosaccharyl transferase (OST) complex > component STT3
Identifier: 18.1.1.5.7
Parent bin: Protein modification > glycosylation > N-linked glycosylation > oligosaccharyl transferase (OST) complex
